Flagellar assembly - Chimaeribacter arupi
KEGG pathway caru02040
Organism: Chimaeribacter arupi (Prokaryotes > Bacteria > Enterobacteria > Chimaeribacter)
Genes are placed on KEGG's reference pathway by orthology. The organism may not use every step.
Class: Cellular Processes > Cell motility

Genes
* fliE (P0E69_08215): flagellar hook-basal body complex protein FliE [K02408]
* fliF (P0E69_08210): flagellar basal-body MS-ring/collar protein FliF [K02409]
* fliG (P0E69_08205): flagellar motor switch protein FliG [K02410]
* fliH (P0E69_08200): flagellar assembly protein FliH [K02411]
* fliI (P0E69_08195): flagellar protein export ATPase FliI [K02412; EC 7.4.2.8]
* fliJ (P0E69_08190): flagellar export protein FliJ [K02413]
* P0E69_08185: flagellar hook-length control protein FliK [K02414]
* fliL (P0E69_08180): flagellar basal body-associated protein FliL [K02415]
* fliM (P0E69_08175): flagellar motor switch protein FliM [K02416]
* fliN (P0E69_08170): flagellar motor switch protein FliN [K02417]
* fliO (P0E69_08165): flagellar biosynthetic protein FliO [K02418]
* fliP (P0E69_08160): flagellar type III secretion system pore protein FliP [K02419]
* fliQ (P0E69_08155): flagellar biosynthesis protein FliQ [K02420]
* fliR (P0E69_08150): flagellar biosynthetic protein FliR [K02421]
* P0E69_07915: flagellar protein FlhE [K03516]
* flhA (P0E69_07910): flagellar biosynthesis protein FlhA [K02400]
* flhB (P0E69_07905): flagellar biosynthesis protein FlhB [K02401]
* flgA (P0E69_07930): flagellar basal body P-ring formation chaperone FlgA [K02386]
* flgB (P0E69_07935): flagellar basal body rod protein FlgB [K02387]
* flgC (P0E69_07940): flagellar basal body rod protein FlgC [K02388]
* flgD (P0E69_07945): flagellar hook assembly protein FlgD [K02389]
* flgE (P0E69_07950): flagellar hook protein FlgE [K02390]
* P0E69_07955: flagellar basal body rod protein FlgF [K02391]
* flgG (P0E69_07960): flagellar basal-body rod protein FlgG [K02392]
* P0E69_07965: flagellar basal body L-ring protein FlgH [K02393]
* P0E69_07970: flagellar basal body P-ring protein FlgI [K02394]
* flgJ (P0E69_07975): flagellar assembly peptidoglycan hydrolase FlgJ [K02395]
* flgK (P0E69_07980): flagellar hook-associated protein FlgK [K02396]
* flgL (P0E69_07985): flagellar hook-associated protein FlgL [K02397]
* P0E69_08300: flagellin [K02406]
* fliD (P0E69_08295): flagellar filament capping protein FliD [K02407]
* fliS (P0E69_08290): flagellar export chaperone FliS [K02422]
* fliT (P0E69_08285): flagella biosynthesis regulatory protein FliT [K02423]
* motA (P0E69_07835): flagellar motor stator protein MotA [K02556]
* motB (P0E69_07840): flagellar motor protein MotB [K02557]
* flgM (P0E69_07925): flagellar biosynthesis anti-sigma factor FlgM [K02398]
* flgN (P0E69_07920): flagellar export chaperone FlgN [K02399]
* tcyJ (P0E69_08320): cystine ABC transporter substrate-binding protein [K02424]
* fliZ (P0E69_08310): flagella biosynthesis regulatory protein FliZ [K02425]
* rpoD (P0E69_03170): RNA polymerase sigma factor RpoD [K03086]
* flhD (P0E69_07825): flagellar transcriptional regulator FlhD [K02403]
* flhC (P0E69_07830): flagellar transcriptional regulator FlhC [K02402]
* rpoN (P0E69_17785): RNA polymerase factor sigma-54 [K03092]
